A KEGG organism pathway
Organism: Metarhizium acridum (Eukaryotes > Fungi > Ascomycetes > Sordariomycetes)
Genes are placed on KEGG's reference pathway by orthology. The organism may not use every step.

## Reaction sequence 1 (genes listed for only part of it)
Step 1: GTP => 2,5-Diamino-6-(5-phospho-D-ribosylamino)pyrimidin-4(3H)-one. GTP + 4 H2O <=> Formate + 2,5-Diamino-6-(5-phospho-D-ribosylamino)pyrimidin-4(3H)-one + 2 Orthophosphate (R00425, EC 3.5.4.25). Catalysed by GTP cyclohydrolase II: RIB1_1 (90963508).
Step 2: 2,5-Diamino-6-(5-phospho-D-ribosylamino)pyrimidin-4(3H)-one => 2,5-Diamino-6-(5-phospho-D-ribitylamino)pyrimidin-4(3H)-one. 2,5-Diamino-6-(5-phospho-D-ribosylamino)pyrimidin-4(3H)-one + NADH + H+ <=> 2,5-Diamino-6-(5-phospho-D-ribitylamino)pyrimidin-4(3H)-one + NAD+ (R09375, EC 1.1.1.302). Catalysed by 2,5-diamino-6-(ribosylamino)-4(3H)-pyrimidinone 5'-phosphate reductase: RIB7 (90961781). Alternatively: 2,5-Diamino-6-(5-phospho-D-ribosylamino)pyrimidin-4(3H)-one + NADPH + H+ <=> 2,5-Diamino-6-(5-phospho-D-ribitylamino)pyrimidin-4(3H)-one + NADP+ (R09376, EC 1.1.1.302). Catalysed by 2,5-diamino-6-(ribosylamino)-4(3H)-pyrimidinone 5'-phosphate reductase: RIB7.
Step 3: 2,5-Diamino-6-(5-phospho-D-ribitylamino)pyrimidin-4(3H)-one => 5-Amino-6-(5'-phospho-D-ribitylamino)uracil. Reaction R09377. No gene is listed for this step.
Step 4: 5-Amino-6-(5'-phospho-D-ribitylamino)uracil => 5-Amino-6-(1-D-ribitylamino)uracil. Reaction R07280. No gene is listed for this step.
Step 5: New starting compound: D-Ribulose 5-phosphate => L-3,4-Dihydroxybutan-2-one 4-phosphate. D-Ribulose 5-phosphate <=> L-3,4-Dihydroxybutan-2-one 4-phosphate + Formate (R07281, EC 4.1.99.12). Catalysed by 3,4-dihydroxy 2-butanone 4-phosphate synthase: RIB3 (19247764).
Step 6: 5-Amino-6-(1-D-ribitylamino)uracil + L-3,4-Dihydroxybutan-2-one 4-phosphate => 6,7-Dimethyl-8-(D-ribityl)lumazine. 5-Amino-6-(1-D-ribitylamino)uracil + L-3,4-Dihydroxybutan-2-one 4-phosphate <=> 6,7-Dimethyl-8-(D-ribityl)lumazine + 2 H2O + Orthophosphate (R04457, EC 2.5.1.78). Catalysed by 6,7-dimethyl-8-ribityllumazine synthase: RIB4 (19248522).
Step 7: 6,7-Dimethyl-8-(D-ribityl)lumazine => Riboflavin. 2 6,7-Dimethyl-8-(D-ribityl)lumazine <=> Riboflavin + 5-Amino-6-(1-D-ribitylamino)uracil (R00066, EC 2.5.1.9). Catalysed by riboflavin synthase: RIB5 (19249608).
Step 8: Riboflavin => FMN. ATP + Riboflavin <=> ADP + FMN (R00549, EC 2.7.1.26). Catalysed by riboflavin kinase: FMN1_2 (19247825).
Step 9: FMN => FAD. ATP + FMN <=> Diphosphate + FAD (R00161, EC 2.7.7.2). Catalysed by FAD synthetase: FAD1_2 (19248419).

## Further reactions
* FMN => Riboflavin. FMN + H2O <=> Riboflavin + Orthophosphate (R00548, EC 3.1.3.2). Catalysed by acid phosphatase: J3458_008967 (19249380), J3458_013451 (19251813).
* Dimethylallyl phosphate + Reduced FMN => Prenylated FMNH2. Dimethylallyl phosphate + Reduced FMN <=> Prenylated FMNH2 + Orthophosphate (R11225, EC 2.5.1.129). Catalysed by flavin prenyltransferase: PAD1_3 (19252414).
* Dimethylallyl diphosphate => Dimethylallyl phosphate. Dimethylallyl diphosphate + H2O <=> Dimethylallyl phosphate + Orthophosphate (R12896, EC 3.6.1.-). Catalysed by ADP-ribose diphosphatase: YSA1_2 (19248683).

Name of this pathway: Riboflavin metabolism - Metarhizium acridum
KEGG pathway maw00740
Class: Metabolism > Metabolism of cofactors and vitamins
